EMBL GEMs Pedosphaera parvula Ellin514: Phosphate and sulfur
Organism: Pedosphaera parvula Ellin514
8 reactions and 3 genes.
The model file names no subsystems; reactions are grouped by the subsystem or pathway that their identifiers have in BiGG, VMH, KEGG or MetaCyc, so a group may be only a fragment of its pathway.

- O2 + Ethanesulfonate + Flavin mononucleotide reduced => Acetaldehyde + FMN + H+ + H2O + Sulfite in the cytosol. FMN dependent monooxygenase  ethanesulfonate, encoded by WP_007413400.1.
- 4 H+ + 3 Nicotinamide adenine dinucleotide phosphate - reduced + Sulfite => 3 H2O + Hydrogen sulfide + 3 Nicotinamide adenine dinucleotide phosphate in the cytosol. Sulfite reductase  NADPH2 (EC 1.8.1.2), encoded by WP_007415858.1 or WP_007416766.1.
- Methanesulfonate + O2 + Flavin mononucleotide reduced => Formaldehyde + FMN + H+ + H2O + Sulfite in the cytosol. FmnRD dependent monooxygenase  methanesulfonate, encoded by WP_007413400.1.
- O2 + Butanesulfonate + Flavin mononucleotide reduced => Butanal + FMN + H+ + H2O + Sulfite in the cytosol. FMN dependent monooxygenase  butanesulfonate, encoded by WP_007413400.1.
- O2 + Flavin mononucleotide reduced + Hexanesulfonate => FMN + H+ + H2O + Sulfite + Hexanal in the cytosol. FMN dependent monooxygenase  hexanesulfonate, encoded by WP_007413400.1.
- O2 + Taurine + Flavin mononucleotide reduced => FMN + H+ + H2O + Sulfite + Aminoacetaldehyde in the cytosol. FMN dependent monooxygenase  taurine, encoded by WP_007413400.1.
- O2 + Flavin mononucleotide reduced + Sulfoacetate => FMN + Glyoxylate + H+ + H2O + Sulfite in the cytosol. FMN dependent monooxygenase  sulfoacetate, encoded by WP_007413400.1.
- O2 + Flavin mononucleotide reduced + Isethionate => FMN + Glycolaldehyde + H+ + H2O + Sulfite in the cytosol. FMN dependent monooxygenase  isethionate, encoded by WP_007413400.1.